N-acetylneuraminate degradation in Etheostoma spectabile

Class: Amino-sugar metabolism. Proteins placed by automatic annotation (unreviewed entries).

Sub-pathway: D-fructose 6-phosphate from N-acetylneuraminate
Step 4 of 5: N-acetylglucosamine-6-phosphate deacetylase (EC 3.5.1.25). Genes: FQN60_004271 (A0A5J5CV10)
  N-acetyl-D-glucosamine 6-phosphate + H2O = D-glucosamine 6-phosphate + acetate [RHEA:22936]
